Glycolysis in Neorhizobium galegae bv. orientalis str. HAMBI 540

Class: Carbohydrate degradation. Proteins placed by automatic annotation (unreviewed entries).

Sub-pathway: D-glyceraldehyde 3-phosphate and glycerone phosphate from D-glucose
Step 2 of 4: glucose-6-phosphate isomerase (EC 5.3.1.9). Genes: pgi (RG540_CH00850, A0A068SJQ7)
  alpha-D-glucose 6-phosphate = beta-D-fructose 6-phosphate [RHEA:11816]
Step 3 of 4: diphosphate--fructose-6-phosphate 1-phosphotransferase (EC 2.7.1.90). Genes: pfp (RG540_CH21980, A0A068SRK5)
  beta-D-fructose 6-phosphate + diphosphate = beta-D-fructose 1,6-bisphosphate + phosphate + H(+) [RHEA:13613]

Sub-pathway: D-glyceraldehyde 3-phosphate from glycerone phosphate
Step 1 of 1: triose-phosphate isomerase (EC 5.3.1.1). Genes: tpiA (RG540_CH18540, A0A068SQ80), tpiA (RG540_PA04020, A0A068T0T3)
  D-glyceraldehyde 3-phosphate = dihydroxyacetone phosphate [RHEA:18585]

Sub-pathway: pyruvate from D-glyceraldehyde 3-phosphate
Step 2 of 5: phosphoglycerate kinase (EC 2.7.2.3). Genes: pgk (RG540_CH30270, A0A068SSB2)
  (2R)-3-phosphoglycerate + ATP = (2R)-3-phospho-glyceroyl phosphate + ADP [RHEA:14801]
Step 3 of 5: phosphoglycerate mutase (2,3-diphosphoglycerate-dependent) (EC 5.4.2.11); phosphoglycerate mutase (2,3-diphosphoglycerate-independent) (EC 5.4.2.12). Genes: gpmA (RG540_CH43390, A0A068SXF1)
  (2R)-2-phosphoglycerate = (2R)-3-phosphoglycerate [RHEA:15901]
Step 4 of 5: phosphopyruvate hydratase (EC 4.2.1.11). Genes: eno (RG540_CH15960, A0A068SNF4)
  (2R)-2-phosphoglycerate = phosphoenolpyruvate + H2O [RHEA:10164]
Step 5 of 5: pyruvate kinase (EC 2.7.1.40). Genes: RG540_CH30570 (A0A068SSE5)
  pyruvate + ATP = phosphoenolpyruvate + ADP + H(+) [RHEA:18157]

Not placed at a step:
Other members. Genes: RG540_CH30280 (A0A068SSI7)
